Glycine, serine, alanine, and threonine metabolism in Saccharibacter floricola DSM 15669
Subsystem of EMBL GEMs Saccharibacter floricola DSM 15669, a genome-scale metabolic model of Saccharibacter floricola DSM 15669. It holds 3 reactions and 3 genes.
The model file names no subsystems; reactions are grouped by the subsystem or pathway that their identifiers have in BiGG, VMH, KEGG or MetaCyc, so a group may be only a fragment of its pathway.

reaction | equation | compartment | EC | gene rule | PMID
HSDx | L-Homoserine + NAD+ <=> L-Aspartate 4-semialdehyde + H+ + NADH | cytosol | 1.1.1.3 | WP_018980472.1 | -
L-allo-Threonine Aldolase | L-Allo-threonine => Acetaldehyde + Glycine | cytosol | 4.1.2.5 | WP_018979369.1 or WP_018980769.1 | -
Threonine aldolase | L-Threonine => Acetaldehyde + Glycine | cytosol | 4.1.2.5 | WP_018979369.1 or WP_018980769.1 | -